DNA > unspecified;RNA > regulation of transcription > unclassified;RNA > processing
Chlamydomonas reinhardtii, MapMan bin assignment (MapMan 3, JGI v5.5)

Parent bin: DNA > unspecified;RNA > regulation of transcription > unclassified;RNA

Genes assigned to this bin (1):
- CHLRE_16g652900v5 (uncharacterized protein)
